XMP biosynthesis via de novo pathway in Spirosoma foliorum

Class: Purine metabolism. Proteins placed by automatic annotation (unreviewed entries).

Sub-pathway: XMP from IMP
Step 1 of 1: IMP dehydrogenase (EC 1.1.1.205). Genes: guaB (H3H32_19030, A0A7G5GMN5)
  IMP + NAD(+) + H2O = XMP + NADH + H(+) [RHEA:11708]
